CTP biosynthesis via de novo pathway in Fusarium heterosporum

Class: Pyrimidine metabolism. Proteins placed by automatic annotation (unreviewed entries).

Sub-pathway: CTP from UDP
Step 2 of 2: CTP synthase (glutamine hydrolyzing) (EC 6.3.4.2). Genes: FHETE_1866 (A0A8H5TXM2)
  UTP + L-glutamine + ATP + H2O = CTP + L-glutamate + ADP + phosphate + 2 H(+) [RHEA:26426]
